Threonine biosynthesis in Thiomicrorhabdus indica 13-15A

Genome GCF_004293625.1 (Gammaproteobacteria); 2 of 3 orthologous groups present.

- SrkA, Homoserine kinase (COG2334; EC 2.7.1.39): D9T12_RS00255 (WP_130536293.1, 316 aa), D9T12_RS02910 (WP_130536769.1, 544 aa)
- ThrC, Threonine synthase (COG0498; EC 4.2.3.1): D9T12_RS06425 (WP_130537397.1, 492 aa)
Not found in this genome: ThrB (COG0083)
